A KEGG organism pathway
Organism: Vibrio spartinae (Prokaryotes > Bacteria > other Gammaproteobacteria > Vibrio)
Projected from a reference pathway through KEGG orthologs, so not all of it need apply to this organism.

Reactions:
- 1D-myo-Inositol 3-phosphate => myo-Inositol. 1D-myo-Inositol 3-phosphate + H2O <=> myo-Inositol + Orthophosphate (R01187, EC 3.1.3.25). Catalysed by myo-inositol-1(or 4)-monophosphatase: suhB_1 (Vspart_00743), suhB_2 (Vspart_01770).
- Inositol 1-phosphate => myo-Inositol. Inositol 1-phosphate + H2O <=> myo-Inositol + Orthophosphate (R01185, EC 3.1.3.25). Catalysed by myo-inositol-1(or 4)-monophosphatase: suhB_1, suhB_2.
- Glycerone phosphate => D-Glyceraldehyde 3-phosphate. D-Glyceraldehyde 3-phosphate <=> Glycerone phosphate (R01015, EC 5.3.1.1). Catalysed by triosephosphate isomerase (TIM): tpiA (Vspart_00269).
- myo-Inositol 4-phosphate => myo-Inositol. myo-Inositol 4-phosphate + H2O <=> myo-Inositol + Orthophosphate (R01186, EC 3.1.3.25). Catalysed by myo-inositol-1(or 4)-monophosphatase: suhB_1, suhB_2.

This pathway is Inositol phosphate metabolism - Vibrio spartinae.
KEGG pathway vsr00562
Class: Metabolism > Carbohydrate metabolism
